Viral life cycle - HIV-1 - Lelliottia sp. WB101
KEGG pathway lew03250
Organism: Lelliottia sp. WB101 (Prokaryotes > Bacteria > Enterobacteria > Lelliottia)
Projected from a reference pathway through KEGG orthologs, so not all of it need apply to this organism.
Class: Genetic Information Processing > Information processing in viruses

## Genes
DAI21_06365: peptidylprolyl isomerase A [K03767; EC 5.2.1.8]
